Organism: Streptomyces violaceusniger. Proteins placed by automatic annotation (unreviewed entries).

Other members. Genes: SVIO_070730 (A0A4D4LBL0)

Pathway: methylamine degradation (one-carbon metabolism) in Streptomyces violaceusniger.
